L-valine degradation in Schistosoma mattheei

Class: Amino-acid degradation. Proteins placed by automatic annotation (unreviewed entries).

Member: 3-hydroxyisobutyryl-CoA hydrolase (EC 3.1.2.4). Genes: SMTD_LOCUS1720 (A0A183NHY4)
  3-hydroxy-2-methylpropanoyl-CoA + H2O = 3-hydroxy-2-methylpropanoate + CoA + H(+) [RHEA:20888]
